Organism: Candidatus Symbiobacter mobilis CR. Proteins placed by automatic annotation (unreviewed entries).

Member: anhydro-N-acetylmuramic acid kinase (EC 2.7.1.170). Genes: anmK (Cenrod_0863, U5N6G9)
  1,6-anhydro-N-acetyl-beta-muramate + ATP + H2O = N-acetyl-D-muramate 6-phosphate + ADP + H(+) [RHEA:24952]

Pathway: 1,6-anhydro-N-acetylmuramate degradation (amino-sugar metabolism) in Candidatus Symbiobacter mobilis CR.
